One subsystem of EMBL GEMs Pseudoxanthomonas spadix BD a59, a genome-scale metabolic model of Pseudoxanthomonas spadix BD a59: 20 reactions and 13 genes.
The model file names no subsystems; reactions are grouped by the subsystem or pathway that their identifiers have in BiGG, VMH, KEGG or MetaCyc, so a group may be only a fragment of its pathway.

1. 3-hydroxyisobutyryl-CoA hydrolase, EC 3.1.2.4
   H2O + (S)-3-Hydroxyisobutyryl-CoA → CoA + H+ + 3-Hydroxy-2-methylpropanoate  (cytosol)

2. 3-hydroxyisobutyrate dehydrogenase, EC 1.1.1.35
   NAD+ + 3-Hydroxy-2-methylpropanoate → H+ + NADH + (S)-Methylmalonate semialdehyde  (cytosol)
   Genes: WP_014159753.1

3. Acetolactate synthase, EC 2.2.1.6
   H+ + 2 Pyruvate → (S)-2-Acetolactate + CO2  (cytosol)

4. Ketol-acid reductoisomerase (2,3-dihydroxy-3-methylbutanoate), EC 1.1.1.86
   (R)-2,3-Dihydroxy-3-methylbutanoate + NADP+ ⇌ (S)-2-Acetolactate + H+ + NADPH  (cytosol)
   Genes: WP_014161555.1

5. Acyl CoA dehydrogenase  isobutyryl CoA, EC 1.3.99.2
   O2 + 2 Isobutyryl-CoA → 2 H2O + 2 2-Methylprop-2-enoyl-CoA  (cytosol)
   Genes: WP_014160508.1

6. Dihydroxy-acid dehydratase (2,3-dihydroxy-3-methylbutanoate), EC 4.2.1.9
   (R)-2,3-Dihydroxy-3-methylbutanoate → 3-Methyl-2-oxobutanoate + H2O  (cytosol)
   Genes: WP_014159072.1 or WP_014160904.1

7. 2-isopropylmalate synthase, EC 2.3.3.13
   3-Methyl-2-oxobutanoate + Acetyl-CoA + H2O → 3-Carboxy-3-hydroxy-4-methylpentanoate + CoA + H+  (cytosol)
   Genes: WP_014161558.1

8. 2-isopropylmalate hydratase, EC 4.2.1.33
   2-Isopropylmaleate + H2O ⇌ 3-Carboxy-3-hydroxy-4-methylpentanoate  (cytosol)
   Genes: WP_043290653.1 or (WP_014161562.1 and WP_043290653.1)

9. Valine dehydrogenase, EC 1.4.1.23, 1.4.1.9
   H2O + NAD+ + L-Valine ⇌ 3-Methyl-2-oxobutanoate + H+ + NADH + Ammonium  (cytosol)
   Genes: WP_014160767.1

10. Valine transaminase, EC 2.6.1.6
   2-Oxoglutarate + L-Valine ⇌ 3-Methyl-2-oxobutanoate + L-Glutamate  (cytosol)
   Genes: WP_014161416.1

11. Isoleucine transaminase, EC 2.6.1.42
   2-Oxoglutarate + L-Isoleucine ⇌ (S)-3-Methyl-2-oxopentanoate + L-Glutamate  (cytosol)
   Genes: WP_014161416.1

12. Leucine transaminase, EC 2.6.1.67
   2-Oxoglutarate + L-Leucine ⇌ 4-Methyl-2-oxopentanoate + L-Glutamate  (cytosol)
   Genes: WP_014161416.1

13. L leucine dehydrogenase, EC 1.4.1.9
   H2O + L-Leucine + NAD+ ⇌ 4-Methyl-2-oxopentanoate + H+ + NADH + Ammonium  (cytosol)
   Genes: WP_014160767.1

14. 3-isopropylmalate dehydrogenase, EC 1.1.1.85
   3-Carboxy-2-hydroxy-4-methylpentanoate + NAD+ → 3-Carboxy-4-methyl-2-oxopentanoate + H+ + NADH  (cytosol)
   Genes: WP_014161563.1

15. 2-Oxo-4-methyl-3-carboxypentanoate decarboxylation, EC 1.1.1.85
   3-Carboxy-4-methyl-2-oxopentanoate + H+ → 4-Methyl-2-oxopentanoate + CO2  (cytosol)
   Genes: none (spontaneous)

16. 3-isopropylmalate dehydratase, EC 4.2.1.33
   3-Carboxy-2-hydroxy-4-methylpentanoate ⇌ 2-Isopropylmaleate + H2O  (cytosol)
   Genes: WP_043290653.1 or (WP_014161562.1 and WP_043290653.1)

17. L-threonine deaminase, EC 4.3.1.19
   L-Threonine → 2-Oxobutanoate + Ammonium  (cytosol)
   Genes: WP_014159045.1 or WP_014159229.1

18. 2-aceto-2-hydroxybutanoate synthase, EC 2.2.1.6
   2-Oxobutanoate + H+ + Pyruvate → (S)-2-Aceto-2-hydroxybutanoate + CO2  (cytosol)

19. Ketol-acid reductoisomerase (2-Acetolactate), EC 1.1.1.86
   (S)-2-Aceto-2-hydroxybutanoate + H+ + NADPH ⇌ (R)-2,3-Dihydroxy-3-methylpentanoate + NADP+  (cytosol)
   Genes: WP_014161555.1

20. Dihydroxy-acid dehydratase (2,3-dihydroxy-3-methylpentanoate), EC 4.2.1.9
   (R)-2,3-Dihydroxy-3-methylpentanoate → (S)-3-Methyl-2-oxopentanoate + H2O  (cytosol)
   Genes: WP_014159072.1 or WP_014160904.1

Genes: WP_014160508.1, WP_014159072.1, WP_014160904.1, WP_014159753.1, WP_014161416.1, WP_014161563.1, WP_043290653.1, WP_014161562.1, WP_014161558.1, WP_014161555.1, WP_014160767.1, WP_014159045.1, WP_014159229.1

Subsystem: Valine, leucine, and isoleucine metabolism